Protein lipoylation via endogenous pathway in Fulvimarina manganoxydans

Class: Protein modification. Proteins placed by automatic annotation (unreviewed entries).

Sub-pathway: protein N(6)-(lipoyl)lysine from octanoyl-[acyl-carrier-protein]
Step 1 of 2: lipoyl(octanoyl) transferase (EC 2.3.1.181). Genes: lipB (SAMN06297251_107156, A0A1W2BU64)
  octanoyl-[ACP] + L-lysyl-[protein] = N(6)-octanoyl-L-lysyl-[protein] + holo-[ACP] + H(+) [RHEA:17665]
Step 2 of 2: lipoyl synthase (EC 2.8.1.8). Genes: lipA (SAMN06297251_107116, A0A1W2BSI2)
  [[Fe-S] cluster scaffold protein carrying a second [4Fe-4S](2+) cluster] + N(6)-octanoyl-L-lysyl-[protein] + 2 oxidized [2Fe-2S]-[ferredoxin] + 2 S-adenosyl-L-methionine + 4 H(+) = [[Fe-S] cluster scaffold protein] + N(6)-[(R)-dihydrolipoyl]-L-lysyl-[protein] + 4 Fe(3+) + 2 hydrogen sulfide + 2 5'-deoxyadenosine + 2 L-methionine + 2 reduced [2Fe-2S]-[ferredoxin] [RHEA:16585]
